Pathway: Amino sugar and nucleotide sugar metabolism - Nocardioides coralli
KEGG pathway ncq00520
Organism: Nocardioides coralli (Prokaryotes > Bacteria > Actinomycetota > Nocardioides)
Derived from the reference map by orthology, which does not show that the pathway is active here.
Class: Metabolism > Glycan biosynthesis and metabolism

[UDP-MurNAc biosynthesis, Fru-6P => UDP-MurNAc (module M00995, complete in this genome)]
(1) D-Fructose 6-phosphate => D-Glucosamine 6-phosphate. L-Glutamine + D-Fructose 6-phosphate <=> L-Glutamate + D-Glucosamine 6-phosphate (R00768, EC 2.6.1.16). Catalysed by glutamine---fructose-6-phosphate transaminase (isomerizing): glmS (K6T13_14025).
(2) D-Glucosamine 6-phosphate <=> alpha-D-Glucosamine 1-phosphate. alpha-D-Glucosamine 1-phosphate <=> D-Glucosamine 6-phosphate (R02060, EC 5.4.2.10). Catalysed by phosphoglucosamine mutase: glmM (K6T13_14040).
(3) alpha-D-Glucosamine 1-phosphate => N-Acetyl-alpha-D-glucosamine 1-phosphate. Acetyl-CoA + alpha-D-Glucosamine 1-phosphate <=> CoA + N-Acetyl-alpha-D-glucosamine 1-phosphate (R05332, EC 2.3.1.157). Catalysed by bifunctional UDP-N-acetylglucosamine pyrophosphorylase / glucosamine-1-phosphate N-acetyltransferase: glmU (K6T13_03635).
(4) N-Acetyl-alpha-D-glucosamine 1-phosphate => UDP-N-acetyl-alpha-D-glucosamine. UTP + N-Acetyl-alpha-D-glucosamine 1-phosphate <=> Diphosphate + UDP-N-acetyl-alpha-D-glucosamine (R00416, EC 2.7.7.23). Catalysed by bifunctional UDP-N-acetylglucosamine pyrophosphorylase / glucosamine-1-phosphate N-acetyltransferase: glmU.
(5) UDP-N-acetyl-alpha-D-glucosamine => UDP-N-acetyl-3-(1-carboxyvinyl)-D-glucosamine. Phosphoenolpyruvate + UDP-N-acetyl-alpha-D-glucosamine <=> UDP-N-acetyl-3-(1-carboxyvinyl)-D-glucosamine + Orthophosphate (R00660, EC 2.5.1.7). Catalysed by UDP-N-acetylglucosamine 1-carboxyvinyltransferase: K6T13_09180.
(6) UDP-N-acetyl-3-(1-carboxyvinyl)-D-glucosamine => UDP-N-acetylmuramate. UDP-N-acetylmuramate + NAD+ <=> UDP-N-acetyl-3-(1-carboxyvinyl)-D-glucosamine + NADH + H+ (R03191, EC 1.3.1.98). Catalysed by UDP-N-acetylmuramate dehydrogenase: K6T13_02175. Alternatively: UDP-N-acetylmuramate + NADP+ <=> UDP-N-acetyl-3-(1-carboxyvinyl)-D-glucosamine + NADPH + H+ (R03192, EC 1.3.1.98). Catalysed by UDP-N-acetylmuramate dehydrogenase: K6T13_02175.

[UDP-Glc biosynthesis, Glc => UDP-Glc (module M00549, complete in this genome)]
(1) alpha-D-Glucose => alpha-D-Glucose 6-phosphate. ATP + alpha-D-Glucose <=> ADP + alpha-D-Glucose 6-phosphate (R01786, EC 2.7.1.2). Catalysed by glucokinase: K6T13_10905, K6T13_10910, K6T13_14130.
(2) alpha-D-Glucose 6-phosphate <=> D-Glucose 1-phosphate. D-Glucose 1-phosphate <=> alpha-D-Glucose 6-phosphate (R00959, EC 5.4.2.2). Catalysed by phosphoglucomutase: pgm (K6T13_16160).
(3) D-Glucose 1-phosphate <=> UDP-glucose. UTP + D-Glucose 1-phosphate <=> Diphosphate + UDP-glucose (R00289, EC 2.7.7.9). Catalysed by UTP--glucose-1-phosphate uridylyltransferase: K6T13_02515.

[GDP-Man biosynthesis, Fru-6P => GDP-Man (module M01000, complete in this genome)]
(1) D-Fructose 6-phosphate <=> D-Mannose 6-phosphate. D-Mannose 6-phosphate <=> D-Fructose 6-phosphate (R00772, EC 5.3.1.8). Catalysed by mannose-6-phosphate isomerase: K6T13_15150, manA (K6T13_15185).
(2) D-Mannose 6-phosphate <=> D-Mannose 1-phosphate (R01818, EC 5.4.2.8). Catalysed by phosphomannomutase: K6T13_04430, K6T13_04865.
(3) D-Mannose 1-phosphate <=> GDP-mannose. GTP + D-Mannose 1-phosphate <=> Diphosphate + GDP-mannose (R00885, EC 2.7.7.13). Catalysed by mannose-1-phosphate guanylyltransferase: K6T13_04820.

[UDP-Galf biosynthesis, UDP-Glc => UDP-Galf (module M01004, complete in this genome)]
(1) UDP-glucose <=> UDP-alpha-D-galactose (R00291, EC 5.1.3.2). Catalysed by UDP-glucose 4-epimerase: K6T13_01700, K6T13_11740, galE (K6T13_15100).
(2) UDP-alpha-D-galactose <=> UDP-alpha-D-galactofuranose (R00505, EC 5.4.99.9). Catalysed by UDP-galactopyranose mutase: glf (K6T13_04790).

[Further reactions]
  alpha-D-Galactose => alpha-D-Galactose 1-phosphate. ATP + alpha-D-Galactose <=> ADP + alpha-D-Galactose 1-phosphate (R01092, EC 2.7.1.6). Catalysed by galactokinase: galK (K6T13_00255).
  N-Acetyl-D-glucosamine 6-phosphate => D-Glucosamine 6-phosphate. N-Acetyl-D-glucosamine 6-phosphate + H2O <=> D-Glucosamine 6-phosphate + Acetate (R02059, EC 3.5.1.25). Catalysed by N-acetylglucosamine-6-phosphate deacetylase: K6T13_14135.
  Chitobiose => N-Acetyl-D-glucosamine. Chitobiose + H2O <=> 2 N-Acetyl-D-glucosamine (R00022, EC 3.2.1.52). Catalysed by beta-N-acetylhexosaminidase: K6T13_00540, K6T13_03885, K6T13_10270.
  alpha-D-Glucose 6-phosphate <=> beta-D-Fructose 6-phosphate (R02740, EC 5.3.1.9). Catalysed by glucose-6-phosphate isomerase: pgi (K6T13_08570).
  alpha-D-Glucose 6-phosphate <=> D-Fructose 6-phosphate (R13199, EC 5.3.1.9). Catalysed by glucose-6-phosphate isomerase: pgi.
  D-Glucose 1-phosphate <=> ADP-glucose. ATP + D-Glucose 1-phosphate <=> Diphosphate + ADP-glucose (R00948, EC 2.7.7.27). Catalysed by glucose-1-phosphate adenylyltransferase: glgC (K6T13_03395), K6T13_06755.
  D-Glucose 1-phosphate => dTDP-glucose. dTTP + D-Glucose 1-phosphate <=> Diphosphate + dTDP-glucose (R02328, EC 2.7.7.24). Catalysed by glucose-1-phosphate thymidylyltransferase: rfbA (K6T13_15115).
  1,4-beta-D-Xylan => D-Xylose. D-Xylose + 1,4-beta-D-Xylan <=> 1,4-beta-D-Xylan + H2O (R01433, EC 3.2.1.37). Catalysed by xylan 1,4-beta-xylosidase: K6T13_12755.
  UDP-L-arabinose <=> UDP-L-arabinofuranose (R09009, EC 5.4.99.9). Catalysed by UDP-galactopyranose mutase: glf.
  D-Fructose => D-Fructose 6-phosphate. ATP + D-Fructose <=> ADP + D-Fructose 6-phosphate (R00760, EC 2.7.1.4). Catalysed by fructokinase: K6T13_14240.

[Modules complete in this genome]
  UDP-Glc biosynthesis, Glc => UDP-Glc (M00549)
  UDP-GlcNAc biosynthesis, prokaryotes, Fru-6P => UDP-GlcNAc (M00909)
  UDP-MurNAc biosynthesis, Fru-6P => UDP-MurNAc (M00995)
  UDP-Galf biosynthesis, UDP-Glc => UDP-Galf (M01004)
  GDP-Man biosynthesis, Fru-6P => GDP-Man (M01000)
